# Pentose and glucuronate interconversions - Agrobacterium vaccinii
KEGG pathway avq00040
Organism: Agrobacterium vaccinii (Prokaryotes > Bacteria > Alphaproteobacteria > Agrobacterium)
Derived from the reference map by orthology, which does not show that the pathway is active here.
Class: Metabolism > Carbohydrate metabolism

Reactions:
  UDP-glucose <=> UDP-glucuronate. UDP-glucose + H2O + 2 NAD+ <=> UDP-glucuronate + 2 NADH + 2 H+ (R00286, EC 1.1.1.22). Catalysed by UDPglucose 6-dehydrogenase: HRR99_13030.
  Xylitol <=> D-Xylulose. Xylitol + NAD+ <=> D-Xylulose + NADH + H+ (R01896, EC 1.1.1.9). Catalysed by D-xylulose reductase: HRR99_20775.
  D-Xylulose <=> D-Xylulose 5-phosphate. ATP + D-Xylulose <=> ADP + D-Xylulose 5-phosphate (R01639, EC 2.7.1.17). Catalysed by xylulokinase: xylB (HRR99_12600).
  D-Glucose 1-phosphate => UDP-glucose. UTP + D-Glucose 1-phosphate <=> Diphosphate + UDP-glucose (R00289, EC 2.7.7.9). Catalysed by UTP--glucose-1-phosphate uridylyltransferase: galU (HRR99_12085), HRR99_21065.
  D-Fructuronate <=> D-Mannonate. D-Mannonate + NAD+ <=> D-Fructuronate + NADH + H+ (R02454, EC 1.1.1.57). Catalysed by fructuronate reductase: HRR99_17670.
  D-Mannonate <=> 2-Dehydro-3-deoxy-D-gluconate. D-Mannonate <=> 2-Dehydro-3-deoxy-D-gluconate + H2O (R05606, EC 4.2.1.8). Catalysed by mannonate dehydratase: uxuA (HRR99_17675), HRR99_20150.
  L-Xylulose <=> L-Lyxose (R01906, EC 5.3.1.-). Catalysed by L-rhamnose isomerase / sugar isomerase: rhaI (HRR99_01280).
  D-Xylonate <=> 2-Dehydro-3-deoxy-D-xylonate. D-Xylonate <=> 2-Dehydro-3-deoxy-D-xylonate + H2O (R02429, EC 4.2.1.82). Catalysed by xylonate dehydratase: HRR99_21820.
  2,5-Dioxopentanoate => 2-Oxoglutarate. 2,5-Dioxopentanoate + NAD+ + H2O <=> 2-Oxoglutarate + NADH + H+ (R11768, EC 1.2.1.-). Catalysed by alpha-ketoglutaric semialdehyde dehydrogenase: HRR99_13875.
  D-Xylose <=> D-Xylulose (R01432, EC 5.3.1.5). Catalysed by xylose isomerase: xylA (HRR99_12605), HRR99_20290, HRR99_20355.
  5-Dehydro-4-deoxy-D-glucuronate <=> (4S)-4,6-Dihydroxy-2,5-dioxohexanoate (R04383, EC 5.3.1.17). Catalysed by 4-deoxy-L-threo-5-hexosulose-uronate ketol-isomerase: kduI (HRR99_18135).
  4-Deoxy-L-threo-hex-4-enopyranuronate <=> 5-Dehydro-4-deoxy-D-glucuronate (R13196, EC 4.2.99.25). Catalysed by unsaturated pyranuronate lyase: HRR99_18140.
  2-Dehydro-3-deoxy-D-gluconate <=> (4S)-4,6-Dihydroxy-2,5-dioxohexanoate. 2-Dehydro-3-deoxy-D-gluconate + NAD+ <=> (4S)-4,6-Dihydroxy-2,5-dioxohexanoate + NADH + H+ (R01542, EC 1.1.1.127). Catalysed by 2-dehydro-3-deoxy-D-gluconate 5-dehydrogenase: kduD (HRR99_00580).
  D-Ribulose 5-phosphate <=> D-Xylulose 5-phosphate (R01529, EC 5.1.3.1). Catalysed by ribulose-phosphate 3-epimerase: HRR99_08545.
  D-Ribulose <=> D-Ribulose 5-phosphate. ATP + D-Ribulose <=> ADP + D-Ribulose 5-phosphate (R01526, EC 2.7.1.47). Catalysed by D-ribulokinase: HRR99_12725, HRR99_18425.
  Ribitol <=> D-Ribulose. Ribitol + NAD+ <=> D-Ribulose + NADH + H+ (R01895, EC 1.1.1.56). Catalysed by ribitol 2-dehydrogenase: HRR99_18420.
